Cobalamine/B12 biosynthesis in Leptothermofonsia sichuanensis E412

Genome GCF_019891175.1 (Cyanobacteriota); 19 of 24 orthologous groups present.

- CysG, Uroporphyrinogen-III C-methyltransferase (COG0007; EC 2.1.1.107): J5X98_RS16685 (WP_223046347.1, 252 aa), J5X98_RS17545 (WP_223046492.1, 239 aa)
  uroporphyrinogen III + 2 S-adenosyl-L-methionine = precorrin-2 + 2 S-adenosyl-L-homocysteine + H(+)
- CobF, Precorrin-2 methylase (COG2243; EC 2.1.1.130): J5X98_RS25110 (WP_223047736.1, 256 aa)
  precorrin-2 + S-adenosyl-L-methionine = precorrin-3A + S-adenosyl-L-homocysteine + H(+)
- CobJ, Precorrin-3B methylase (COG1010; EC 2.1.1.131): J5X98_RS04050 (WP_223050538.1, 665 aa)
  precorrin-3B + S-adenosyl-L-methionine = precorrin-4 + S-adenosyl-L-homocysteine + 3 H(+)
- CobM, Precorrin-4 methylase (COG2875; EC 2.1.1.133;EC 2.1.1.271): J5X98_RS09065 (WP_223049704.1, 286 aa)
  precorrin-4 + S-adenosyl-L-methionine = precorrin-5 + S-adenosyl-L-homocysteine; Co-precorrin-4 + S-adenosyl-L-methionine = Co-precorrin-5A + S-adenosyl-L-homocysteine + H(+)
- CobK, Precorrin-6x reductase (COG2099; EC 1.3.1.54): J5X98_RS25130 (WP_223047739.1, 273 aa)
  precorrin-6B + NADP(+) = precorrin-6A + NADPH + 2 H(+)
- CobL, Precorrin-6B methylase 1 (COG2241; EC 2.1.1.132): J5X98_RS25125 (WP_223047738.1, 418 aa)
  precorrin-6B + 2 S-adenosyl-L-methionine = precorrin-8X + 2 S-adenosyl-L-homocysteine + CO2 + 3 H(+)
- CobL, Precorrin-6B methylase 2 (COG2242; EC 2.1.1.132): J5X98_RS03570 (WP_223048786.1, 200 aa), J5X98_RS18635 (WP_223046673.1, 1021 aa), J5X98_RS23425 (WP_223047452.1, 749 aa), J5X98_RS25125 (WP_223047738.1, 418 aa)
  precorrin-6B + 2 S-adenosyl-L-methionine = precorrin-8X + 2 S-adenosyl-L-homocysteine + CO2 + 3 H(+)
- CobH, Precorrin-8X methylmutase CbiC/CobH (COG2082; EC 5.4.99.61): J5X98_RS01375 (WP_225938288.1, 375 aa), J5X98_RS25090 (WP_223047732.1, 209 aa), J5X98_RS25115 (WP_225938567.1, 207 aa)
  precorrin-8X + 3 H(+) = hydrogenobyrinate
- CobB, Cobyrinic acid a,c-diamide synthase (COG1797; EC 6.3.5.9;EC6.3.5.11): J5X98_RS16560 (WP_223046327.1, 473 aa)
  hydrogenobyrinate + 2 L-glutamine + 2 ATP + 2 H2O = hydrogenobyrinate a,c-diamide + 2 L-glutamate + 2 ADP + 2 phosphate + 2 H(+); cob(II)yrinate + 2 L-glutamine + 2 ATP + 2 H2O = cob(II)yrinate a,c diamide + 2 L-glutamate + 2 ADP + 2 phosphate + 2 H(+)
- CobN, Cobalamin biosynthesis protein CobN, Mg-chelatase (COG1429; EC 6.6.1.2): J5X98_RS02305 (WP_223048578.1, 1328 aa), J5X98_RS14050 (WP_223045916.1, 1316 aa), J5X98_RS15520 (WP_223046165.1, 1321 aa)
  hydrogenobyrinate a,c-diamide + Co(2+) + ATP + H2O = cob(II)yrinate a,c diamide + ADP + phosphate + 5 H(+)
- BtuR, ATP:corrinoid adenosyltransferase (COG2109; EC 2.5.1.17): J5X98_RS00270 (WP_223048232.1, 178 aa), J5X98_RS05885 (WP_225938345.1, 224 aa), J5X98_RS10640 (WP_223050674.1, 377 aa)
  (1) 2 cob(II)alamin + reduced [electron-transfer flavoprotein] + 2 ATP = 2 adenosylcob(III)alamin + 2 triphosphate + oxidized [electron-transfer flavoprotein] + 3 H(+). (2) 2 cob(II)yrinate a,c diamide + reduced [electron-transfer flavoprotein] + 2 ATP = 2 adenosylcob(III)yrinate a,c-diamide + 2 triphosphate + oxidized [electron-transfer flavoprotein] + 3 H(+)
- CobQ, Cobyric acid synthase (COG1492; EC 6.3.5.10): J5X98_RS13700 (WP_223050469.1, 492 aa)
  adenosylcob(III)yrinate a,c-diamide + 4 L-glutamine + 4 ATP + 4 H2O = adenosylcob(III)yrate + 4 L-glutamate + 4 ADP + 4 phosphate + 4 H(+)
- CbiB, Cobalamin biosynthesis protein CobD/CbiB (COG1270; EC 6.3.1.10): J5X98_RS27060 (WP_223048068.1, 333 aa)
  (1) (R)-1-aminopropan-2-yl phosphate + adenosylcob(III)yrate + ATP = adenosylcob(III)inamide phosphate + ADP + phosphate + H(+). (2) (R)-1-aminopropan-2-ol + adenosylcob(III)yrate + ATP = adenosylcob(III)inamide + ADP + phosphate + H(+)
- CobU, Adenosyl cobinamide kinase/adenosyl cobinamide phosphate guanylyltransferase (COG2087; EC 2.7.7.62;EC 2.7.1.156): J5X98_RS25405 (WP_223050948.1, 201 aa)
  adenosylcob(III)inamide phosphate + GTP + H(+) = adenosylcob(III)inamide-GDP + diphosphate; (1) adenosylcob(III)inamide + GTP = adenosylcob(III)inamide phosphate + GDP + H(+). (2) adenosylcob(III)inamide + ATP = adenosylcob(III)inamide phosphate + ADP + H(+)
- CobS, Cobalamin synthase CobS (adenosylcobinamide-GDP ribazoletransferase) (COG0368; EC 2.7.8.26): J5X98_RS22865 (WP_223047360.1, 268 aa)
  (1) alpha-ribazole + adenosylcob(III)inamide-GDP = adenosylcob(III)alamin + GMP + H(+). (2) alpha-ribazole 5'-phosphate + adenosylcob(III)inamide-GDP = adenosylcob(III)alamin 5'-phosphate + GMP + H(+)
- SirB, Sirohydrochlorin ferrochelatase (COG2138; EC 4.99.1.3): J5X98_RS03645 (WP_223048801.1, 348 aa), J5X98_RS16690 (WP_223046348.1, 304 aa)
  (1) Co-sirohydrochlorin + 2 H(+) = sirohydrochlorin + Co(2+). (2) Co-precorrin-2 + 3 H(+) = precorrin-2 + Co(2+)
- CbiG, Cobalt-precorrin 5A hydrolase (COG2073; EC 3.7.1.12): J5X98_RS04050 (WP_223050538.1, 665 aa)
  Co-precorrin-5A + H2O = Co-precorrin-5B + acetaldehyde + H(+)
- CbiD, Cobalt-precorrin-5B methyltransferase (COG1903; EC 2.1.1.195): J5X98_RS25135 (WP_223047740.1, 363 aa)
  Co-precorrin-5B + S-adenosyl-L-methionine = Co-precorrin-6A + S-adenosyl-L-homocysteine
- CobT, NaMN:DMB phosphoribosyltransferase (COG2038; EC 2.4.2.21): J5X98_RS27095 (WP_223048075.1, 381 aa)
  5,6-dimethylbenzimidazole + nicotinate beta-D-ribonucleotide = alpha-ribazole 5'-phosphate + nicotinate + H(+)
Not found in this genome: CobT2 (COG4547), PduO (COG2096), CobY (COG2266), CbiK (COG4822), CbiZ (COG1865)
